L-arginine biosynthesis in Saprospira grandis str. Lewin

Class: Amino-acid biosynthesis. Proteins placed by automatic annotation (unreviewed entries).

Sub-pathway: L-arginine from L-ornithine and carbamoyl phosphate
Step 3 of 3: argininosuccinate lyase (EC 4.3.2.1). Genes: argH (SGRA_3320, H6L111)
  2-(N(omega)-L-arginino)succinate = fumarate + L-arginine [RHEA:24020]
